Organism: Strigops habroptila. Proteins placed by automatic annotation (unreviewed entries).

Sub-pathway: FAD from FMN
Step 1 of 1: FAD synthase (EC 2.7.7.2). Genes: FLAD1 (A0A672UWK8)
  FMN + ATP + H(+) = FAD + diphosphate [RHEA:17237]

Pathway: FAD biosynthesis (cofactor biosynthesis) in Strigops habroptila.
